CTP biosynthesis via de novo pathway in Mycolicibacterium vulneris

Class: Pyrimidine metabolism. Proteins placed by automatic annotation (unreviewed entries).

Sub-pathway: UDP from UMP (UMPK route)
Step 1 of 1: UMP kinase (EC 2.7.4.22). Genes: pyrH (B8W69_24075, A0A1X2KQ09)
  UMP + ATP = UDP + ADP [RHEA:24400]

Sub-pathway: CTP from UDP
Step 2 of 2: CTP synthase (glutamine hydrolyzing) (EC 6.3.4.2). Genes: pyrG (B8W69_02770, A0A1X2LDI2)
  UTP + L-glutamine + ATP + H2O = CTP + L-glutamate + ADP + phosphate + 2 H(+) [RHEA:26426]
  L-glutamine + H2O = L-glutamate + NH4(+) [RHEA:15889]
  UTP + NH4(+) + ATP = CTP + ADP + phosphate + 2 H(+) [RHEA:16597]
